Galactose metabolism in Acinetobacter kyonggiensis

Class: Carbohydrate metabolism. Proteins placed by automatic annotation (unreviewed entries).

Member: UDP-glucose 4-epimerase (EC 5.1.3.2). Genes: SAMN05421643_11231 (A0A1H3KDF5)
  UDP-alpha-D-glucose = UDP-alpha-D-galactose [RHEA:22168]
